L-threonine biosynthesis in Pseudonocardia kunmingensis

Class: Amino-acid biosynthesis. Proteins placed by automatic annotation (unreviewed entries).

Sub-pathway: L-threonine from L-aspartate
Step 1 of 5: aspartate kinase (EC 2.7.2.4). Genes: FB558_6735 (A0A543DAW6)
  L-aspartate + ATP = 4-phospho-L-aspartate + ADP [RHEA:23776]
Step 2 of 5: aspartate-semialdehyde dehydrogenase (EC 1.2.1.11). Genes: asd (FB558_6734, A0A543DAX6)
  L-aspartate 4-semialdehyde + phosphate + NADP(+) = 4-phospho-L-aspartate + NADPH + H(+) [RHEA:24284]
Step 3 of 5: homoserine dehydrogenase (EC 1.1.1.3). Genes: FB558_1789 (A0A543E086)
  L-homoserine + NAD(+) = L-aspartate 4-semialdehyde + NADH + H(+) [RHEA:15757]
  L-homoserine + NADP(+) = L-aspartate 4-semialdehyde + NADPH + H(+) [RHEA:15761]
Step 4 of 5: homoserine kinase (EC 2.7.1.39). Genes: thrB (FB558_1787, A0A543E0A5)
  L-homoserine + ATP = O-phospho-L-homoserine + ADP + H(+) [RHEA:13985]
Step 5 of 5: threonine synthase (EC 4.2.3.1). Genes: FB558_1788 (A0A543E0I8)
  O-phospho-L-homoserine + H2O = L-threonine + phosphate [RHEA:10840]
